Organism: Companilactobacillus farciminis. Proteins placed by automatic annotation (unreviewed entries).

Sub-pathway: S-adenosyl-L-methionine from L-methionine
Step 1 of 1: methionine adenosyltransferase (EC 2.5.1.6). Genes: metK (C5L30_000308, A0A4R5NJ35)
  L-methionine + ATP + H2O = S-adenosyl-L-methionine + phosphate + diphosphate [RHEA:21080]

Pathway: S-adenosyl-L-methionine biosynthesis (amino-acid biosynthesis) in Companilactobacillus farciminis.
